Arginine biosynthesis - Herbaspirillum seropedicae SmR1
KEGG pathway hse00220
Organism: Herbaspirillum seropedicae SmR1 (Prokaryotes > Bacteria > Betaproteobacteria > Herbaspirillum)
The steps and any description are KEGG's general ones. This genome's genes are matched to them by orthology.
Class: Metabolism > Amino acid metabolism

Ornithine biosynthesis, glutamate => ornithine (module M00028, complete in this genome):
1. L-Glutamate => N-Acetyl-L-glutamate. Acetyl-CoA + L-Glutamate <=> CoA + N-Acetyl-L-glutamate (R00259, EC 2.3.1.1). Catalysed by glutamate N-acetyltransferase / amino-acid N-acetyltransferase: argJ (Hsero_0349); amino-acid N-acetyltransferase: argA (Hsero_3459).
2. N-Acetyl-L-glutamate => N-Acetyl-L-glutamate 5-phosphate. ATP + N-Acetyl-L-glutamate <=> ADP + N-Acetyl-L-glutamate 5-phosphate (R02649, EC 2.7.2.8). Catalysed by acetylglutamate kinase: argB (Hsero_4301).
3. N-Acetyl-L-glutamate 5-phosphate => N-Acetyl-L-glutamate 5-semialdehyde. N-Acetyl-L-glutamate 5-semialdehyde + Orthophosphate + NADP+ <=> N-Acetyl-L-glutamate 5-phosphate + NADPH + H+ (R03443, EC 1.2.1.38). Catalysed by N-acetyl-gamma-glutamyl-phosphate reductase: argC (Hsero_2792), argC (Hsero_3848).
4. N-Acetyl-L-glutamate 5-semialdehyde => N-Acetylornithine. N-Acetylornithine + 2-Oxoglutarate <=> N-Acetyl-L-glutamate 5-semialdehyde + L-Glutamate (R02283, EC 2.6.1.11). Catalysed by acetylornithine/N-succinyldiaminopimelate aminotransferase: argM (Hsero_3327).
5. N-Acetylornithine => L-Ornithine. N-Acetylornithine + H2O <=> Acetate + L-Ornithine (R00669, EC 3.5.1.16). Catalysed by acetylornithine deacetylase: Hsero_2776, argE (Hsero_3212). Alternatively: N-Acetylornithine + L-Glutamate <=> L-Ornithine + N-Acetyl-L-glutamate (R02282, EC 2.3.1.35). Catalysed by glutamate N-acetyltransferase / amino-acid N-acetyltransferase: argJ.

Arginine biosynthesis, ornithine => arginine (module M00844, complete in this genome):
1. Carbamoyl phosphate + L-Ornithine => L-Citrulline. Carbamoyl phosphate + L-Ornithine <=> Orthophosphate + L-Citrulline (R01398, EC 2.1.3.3). Catalysed by ornithine carbamoyltransferase: argF (Hsero_1429).
2. L-Citrulline + L-Aspartate => N-(L-Arginino)succinate. ATP + L-Citrulline + L-Aspartate <=> AMP + Diphosphate + N-(L-Arginino)succinate (R01954, EC 6.3.4.5). Catalysed by argininosuccinate synthase: argG (Hsero_1428).
3. N-(L-Arginino)succinate => L-Arginine + Fumarate. N-(L-Arginino)succinate <=> Fumarate + L-Arginine (R01086, EC 4.3.2.1). Catalysed by argininosuccinate lyase: argH (Hsero_2929).

Further reactions:
* N-Acetyl-L-citrulline => L-Citrulline. N-Acetyl-L-citrulline + H2O <=> Acetate + L-Citrulline (R09107, EC 3.5.1.16). Catalysed by acetylornithine deacetylase: Hsero_2776, argE.
* L-Glutamine => Carbamoyl phosphate. 2 ATP + L-Glutamine + HCO3- + H2O <=> 2 ADP + Orthophosphate + L-Glutamate + Carbamoyl phosphate (R00575, EC 6.3.5.5). Catalysed by carbamoyl-phosphate synthase large subunit: carB (Hsero_1379); carbamoyl-phosphate synthase small subunit: carA (Hsero_1378).
* L-Arginine => L-Ornithine + Urea. L-Arginine + H2O <=> L-Ornithine + Urea (R00551, EC 3.5.3.1). Catalysed by arginase: speB (Hsero_0062).
* L-Glutamate <=> Ammonia. L-Glutamate + NAD+ + H2O <=> 2-Oxoglutarate + Ammonia + NADH + H+ (R00243, EC 1.4.1.3). Catalysed by glutamate dehydrogenase (NAD(P)+): gdhA (Hsero_3858).
* L-Glutamate <=> Ammonia. L-Glutamate + NADP+ + H2O <=> 2-Oxoglutarate + Ammonia + NADPH + H+ (R00248, EC 1.4.1.3). Catalysed by glutamate dehydrogenase (NAD(P)+): gdhA.
* L-Glutamine => Ammonia. L-Glutamine + H2O <=> L-Glutamate + Ammonia (R00256, EC 3.5.1.2, 3.5.1.38, 6.3.5.5). Catalysed by glutaminase: glsA (Hsero_0827); carbamoyl-phosphate synthase large subunit: carB; carbamoyl-phosphate synthase small subunit: carA; glutamin-(asparagin-)ase: ansB (Hsero_1444).
* Urea <=> Urea-1-carboxylate. ATP + Urea + HCO3- <=> ADP + Orthophosphate + Urea-1-carboxylate (R00774, EC 6.3.4.6). Catalysed by urea/guanidine carboxylase: Hsero_4471, Hsero_4114.
* Urea-1-carboxylate => CO2. Urea-1-carboxylate + H2O <=> 2 CO2 + 2 Ammonia (R00005, EC 3.5.1.54). Catalysed by allophanate hydrolase: gatA (Hsero_4470), Hsero_1413.
* Urea => Ammonia + HCO3-. Urea + 2 H2O <=> HCO3- + 2 Ammonia (R13420, EC 3.5.1.5). Catalysed by urease subunit alpha: ureC (Hsero_4721); urease subunit beta: ureB (Hsero_4720); urease subunit gamma: ureA (Hsero_4719).
* 2-Oxoglutarate => L-Glutamate. L-Alanine + 2-Oxoglutarate <=> Pyruvate + L-Glutamate (R00258, EC 2.6.1.2). Catalysed by alanine-synthesizing transaminase: aspC (Hsero_2093).

Modules complete in this genome:
* Ornithine biosynthesis, glutamate => ornithine (M00028)
* Arginine biosynthesis, ornithine => arginine (M00844)
